Pathway: Exopolysaccharide biosynthesis - Weissella cibaria
KEGG pathway wcb00543
Organism: Weissella cibaria (Prokaryotes > Bacteria > Bacilli > Weissella)
The steps and any description are KEGG's general ones. This genome's genes are matched to them by orthology.
Class: Metabolism > Glycan biosynthesis and metabolism

Extracellular polysaccharides or exopolysaccharides (EPS) are diverse macromolecules synthesized by microorganisms and secreted into the surrounding environment. Major parts of biofilms for bacterial communities are formed by exopolysaccharides, such as colonic acid, alginate, Psl polysaccharide, poly-N-acetyl-glucosamine and vibrio polysaccharide. Other examples of EPSs include amylovoran and stewartan in plant-pathogenic bacteria, as well as industrially used xanthan.

## Genes
- AO080_05640: hypothetical protein [K11936; EC 2.4.1.-]
- AO080_09380: glycosyl transferase [K11936; EC 2.4.1.-]
- AO080_03020: serine acetyltransferase [K00640; EC 2.3.1.30]
